Cysteine Metabolism in Haematomicrobium sanguinis DSM 21259
Subsystem of EMBL GEMs Haematomicrobium sanguinis DSM 21259, a genome-scale metabolic model of Haematomicrobium sanguinis DSM 21259. It holds 10 reactions and 13 genes.
The model file names no subsystems; reactions are grouped by the subsystem or pathway that their identifiers have in BiGG, VMH, KEGG or MetaCyc, so a group may be only a fragment of its pathway.

reaction | equation | compartment | EC | gene rule | PMID
AMPTASECG: Alanyl aminopeptidase (cys-gly) | Cys-Gly + H2O => L-Cysteine + Glycine | cytosol | 3.4.13.18 | WP_026530779.1 or WP_035744444.1 | -
AHSERL4: Cysteine synthase  Thiosulfate | O-Acetyl-L-serine + Reduced thioredoxin + Thiosulfate <=> Acetate + L-Cysteine + H+ + Sulfite + Oxidized thioredoxin | cytosol | 2.5.1.47, 2.5.1.49, 4.2.99.8 | WP_026530811.1 | -
SADT2: Sulfate adenyltransferase | ATP + GTP + H2O + Sulfate => Adenosine 5'-phosphosulfate + GDP + Phosphate + Diphosphate | cytosol | 2.7.7.4 | WP_026531227.1 or (WP_026529445.1 and WP_084156902.1) | -
ADSK: Adenylyl-sulfate kinase | Adenosine 5'-phosphosulfate + ATP => ADP + H+ + 3'-Phosphoadenylyl sulfate | cytosol | 2.7.1.25 | WP_026530291.1 or (WP_026529445.1 and WP_084156902.1) | -
PAPSR: Phosphoadenylyl-sulfate reductase (thioredoxin) | 3'-Phosphoadenylyl sulfate + Reduced thioredoxin => 2 H+ + Adenosine 3',5'-bisphosphate + Sulfite + Oxidized thioredoxin | cytosol | 1.8.4.8 | WP_026529447.1 or WP_026529640.1 or WP_026530102.1 | -
BPNT: 3',5'-bisphosphate nucleotidase | H2O + Adenosine 3',5'-bisphosphate => AMP + Phosphate | cytosol | 3.1.3.7 | - | -
SERAT: Serine O-acetyltransferase | Acetyl-CoA + L-Serine <=> O-Acetyl-L-serine + CoA | cytosol | 2.3.1.30 | WP_026530812.1 | -
CYSS: Cysteine synthase | O-Acetyl-L-serine + Hydrogen sulfide => Acetate + L-Cysteine + H+ | cytosol | 2.5.1.65 | WP_026530811.1 or WP_075204315.1 | -
CYSS_2: Cysteine synthase | O-Acetyl-L-serine + Hydrogen sulfide => Acetate + L-Cysteine | cytosol | 2.5.1.47, 2.5.1.65 | WP_026530811.1 | -
SLCYSS: O-acetyl-L-serine sulfhydrylase | O-Acetyl-L-serine + Thiosulfate => Acetate + S-Sulfo-L-cysteine | cytosol | 2.5.1.47 | WP_026530811.1 or WP_026531303.1 | -